A KEGG organism pathway
Organism: Mycoplasmopsis edwardii (Prokaryotes > Bacteria > Mycoplasmatota > Mycoplasmopsis)
Genes are placed on KEGG's reference pathway by orthology. The organism may not use every step.

## Reactions
* Enzyme N6-(dihydrolipoyl)lysine => Enzyme N6-(lipoyl)lysine. Enzyme N6-(dihydrolipoyl)lysine + NAD+ <=> Enzyme N6-(lipoyl)lysine + NADH + H+ (R07618, EC 1.8.1.4). Catalysed by dihydrolipoyl dehydrogenase: pdhD_1 (NCTC10132_00447), trxB_1 (NCTC10132_01045).
* 4-Trimethylammoniobutanal => 4-Trimethylammoniobutanoate. 4-Trimethylammoniobutanal + NAD+ + H2O <=> 4-Trimethylammoniobutanoate + NADH + H+ (R03283, EC 1.2.1.3). Catalysed by aldehyde dehydrogenase (NAD+): calB (NCTC10132_00058).

Name of this pathway: Lysine degradation - Mycoplasmopsis edwardii
KEGG pathway medw00310
Class: Metabolism > Amino acid metabolism
